# Pyrimidine metabolism - Dermabacter hominis
KEGG pathway dhm00240
Organism: Dermabacter hominis (Prokaryotes > Bacteria > Actinomycetota > Dermabacter)
The steps and any description are KEGG's general ones. This genome's genes are matched to them by orthology.
Class: Metabolism > Nucleotide metabolism

[Pyrimidine deoxyribonucleotide biosynthesis, UDP => dTTP (module M00938, complete in this genome)]
(1) UDP => dUDP. dUDP + Thioredoxin disulfide + H2O <=> Thioredoxin + UDP (R02018, EC 1.17.4.1). Catalysed by ribonucleoside-diphosphate reductase alpha chain: nrdE (CYJ49_002950), nrdE (CYJ49_007750); ribonucleoside-diphosphate reductase beta chain: nrdF (CYJ49_002945), nrdF (CYJ49_007790).
(2) dUDP <=> dUTP. ATP + dUDP <=> ADP + dUTP (R02331, EC 2.7.4.6). Catalysed by nucleoside-diphosphate kinase: ndk (CYJ49_008210).
(3) dUTP => dUMP. dUTP + H2O <=> dUMP + Diphosphate (R02100, EC 3.6.1.23). Catalysed by dUTP diphosphatase: dut (CYJ49_000155).
(4) dUMP => dTMP. 5,10-Methylenetetrahydrofolate + dUMP + NADPH + H+ <=> Tetrahydrofolate + dTMP + NADP+ (R06613, EC 2.1.1.148). Catalysed by thymidylate synthase (FAD): thyX (CYJ49_008470).
(5) dTMP => dTDP. ATP + dTMP <=> ADP + dTDP (R02094, EC 2.7.4.9). Catalysed by dTMP kinase: tmk (CYJ49_007265).
(6) dTDP <=> dTTP. ATP + dTDP <=> ADP + dTTP (R02093, EC 2.7.4.6). Catalysed by nucleoside-diphosphate kinase: ndk.

[Deoxyribonucleotide biosynthesis, ADP/GDP/CDP/UDP => dATP/dGTP/dCTP/dUTP (module M00053, complete in this genome)]
(1) ADP => dADP. dADP + Thioredoxin disulfide + H2O <=> Thioredoxin + ADP (R02017, EC 1.17.4.1). Catalysed by ribonucleoside-diphosphate reductase alpha chain: nrdE; ribonucleoside-diphosphate reductase beta chain: nrdF.
(2) dADP => dATP. ATP + dADP <=> ADP + dATP (R01137, EC 2.7.4.6). Catalysed by nucleoside-diphosphate kinase: ndk.
(3) New starting compound: GDP => dGDP. dGDP + Thioredoxin disulfide + H2O <=> GDP + Thioredoxin (R02019, EC 1.17.4.1). Catalysed by ribonucleoside-diphosphate reductase alpha chain: nrdE; ribonucleoside-diphosphate reductase beta chain: nrdF.
(4) dGDP => dGTP. ATP + dGDP <=> ADP + dGTP (R01857, EC 2.7.4.6). Catalysed by nucleoside-diphosphate kinase: ndk.
(5) New starting compound: CDP => dCDP. dCDP + Thioredoxin disulfide + H2O <=> Thioredoxin + CDP (R02024, EC 1.17.4.1). Catalysed by ribonucleoside-diphosphate reductase alpha chain: nrdE; ribonucleoside-diphosphate reductase beta chain: nrdF.
(6) dCDP <=> dCTP. ATP + dCDP <=> ADP + dCTP (R02326, EC 2.7.4.6). Catalysed by nucleoside-diphosphate kinase: ndk.
(7) New starting compound: UDP => dUDP. Reaction R02018 (nrdE, nrdF), as in step 1 of module M00938.
(8) dUDP <=> dUTP. Reaction R02331 (ndk), as in step 2 of module M00938.

[Pyrimidine ribonucleotide biosynthesis, UMP => UDP/UTP,CDP/CTP (module M00052, partly present)]
(1) UMP <=> UDP. ATP + UMP <=> ADP + UDP (R00158, EC 2.7.4.22). Catalysed by uridylate kinase: pyrH (CYJ49_008335).
(2) UDP <=> UTP. ATP + UDP <=> ADP + UTP (R00156, EC 2.7.4.6). Catalysed by nucleoside-diphosphate kinase: ndk.
(3) UTP => CTP. Reaction R00571 or R00573. No gene is listed for this step.
(4) CTP <=> CDP. ATP + CDP <=> ADP + CTP (R00570, EC 2.7.4.6). Catalysed by nucleoside-diphosphate kinase: ndk.

[Further reactions]
  Uracil => UMP. UMP + Diphosphate <=> Uracil + 5-Phospho-alpha-D-ribose 1-diphosphate (R00966, EC 2.4.2.9). Catalysed by uracil phosphoribosyltransferase: upp (CYJ49_005100); pyrimidine operon attenuation protein / uracil phosphoribosyltransferase: pyrR (CYJ49_000300).
  dUMP => dUDP. ATP + dUMP <=> ADP + dUDP (R02098, EC 2.7.4.9). Catalysed by dTMP kinase: tmk.
  Deoxyuridine => dUMP. ATP + Deoxyuridine <=> ADP + dUMP (R02099, EC 2.7.1.21). Catalysed by thymidine kinase: CYJ49_001240.
  Deoxyuridine <=> Uracil. Deoxyuridine + Orthophosphate <=> Uracil + 2-Deoxy-D-ribose 1-phosphate (R02484, EC 2.4.2.4). Catalysed by thymidine phosphorylase: CYJ49_008965.
  Thymidine => dTMP. ATP + Thymidine <=> ADP + dTMP (R01567, EC 2.7.1.21). Catalysed by thymidine kinase: CYJ49_001240.
  Thymidine <=> Thymine + 2-Deoxy-D-ribose 1-phosphate. Thymidine + Orthophosphate <=> Thymine + 2-Deoxy-D-ribose 1-phosphate (R01570, EC 2.4.2.4). Catalysed by thymidine phosphorylase: CYJ49_008965.
  dTTP => dTMP. dTTP + H2O <=> dTMP + Diphosphate (R11323, EC 3.6.1.-). Catalysed by nucleoside triphosphate pyrophosphatase: CYJ49_008995.
  UTP => UMP. UTP + H2O <=> UMP + Diphosphate (R00662, EC 3.6.1.-). Catalysed by nucleoside triphosphate pyrophosphatase: CYJ49_008995.
  UTP => dUTP. UTP + Formate <=> dUTP + CO2 + H2O (R11635, EC 1.1.98.6). Catalysed by ribonucleoside-triphosphate reductase (formate): CYJ49_003920.
  CTP => CMP. CTP + H2O <=> CMP + Diphosphate (R00515, EC 3.6.1.-). Catalysed by nucleoside triphosphate pyrophosphatase: CYJ49_008995.
  Cytosine => Uracil. Cytosine + H2O <=> Uracil + Ammonia (R00974, EC 3.5.4.1). Catalysed by cytosine/creatinine deaminase: codA (CYJ49_005600).
  2'-Deoxy-5-hydroxymethylcytidine-5'-diphosphate => 2'-Deoxy-5-hydroxymethylcytidine-5'-triphosphate. 2'-Deoxy-5-hydroxymethylcytidine-5'-diphosphate + ATP <=> 2'-Deoxy-5-hydroxymethylcytidine-5'-triphosphate + ADP (R00139, EC 2.7.4.6). Catalysed by nucleoside-diphosphate kinase: ndk.
  Deoxycytidine => Deoxyuridine. Deoxycytidine + H2O <=> Deoxyuridine + Ammonia (R02485, EC 3.5.4.5). Catalysed by cytidine deaminase: CYJ49_008960.
  dCTP => dUTP. dCTP + H2O <=> dUTP + Ammonia (R02325, EC 3.5.4.13). Catalysed by dCTP deaminase: dcd (CYJ49_007585).
  Cytidine => Uridine. Cytidine + H2O <=> Uridine + Ammonia (R01878, EC 3.5.4.5). Catalysed by cytidine deaminase: CYJ49_008960.
  CTP => dCTP. CTP + Formate <=> dCTP + CO2 + H2O (R11636, EC 1.1.98.6). Catalysed by ribonucleoside-triphosphate reductase (formate): CYJ49_003920.
  5-Methylcytosine => Thymine. 5-Methylcytosine + H2O <=> Thymine + Ammonia (R01411, EC 3.5.4.1). Catalysed by cytosine/creatinine deaminase: codA.
  2',3'-Cyclic UMP => 3'-UMP. 2',3'-Cyclic UMP + H2O <=> 3'-UMP (R03538, EC 3.1.4.16). Catalysed by 2',3'-cyclic-nucleotide 2'-phosphodiesterase / 3'-nucleotidase: CYJ49_006080.
  3'-UMP => Uridine. 3'-UMP + H2O <=> Uridine + Orthophosphate (R01877, EC 3.1.3.6). Catalysed by 2',3'-cyclic-nucleotide 2'-phosphodiesterase / 3'-nucleotidase: CYJ49_006080.
  2',3'-Cyclic CMP => 3'-CMP. 2',3'-Cyclic CMP + H2O <=> 3'-CMP (R03929, EC 3.1.4.16). Catalysed by 2',3'-cyclic-nucleotide 2'-phosphodiesterase / 3'-nucleotidase: CYJ49_006080.
  3'-CMP => Cytidine. 3'-CMP + H2O <=> Cytidine + Orthophosphate (R02370, EC 3.1.3.6). Catalysed by 2',3'-cyclic-nucleotide 2'-phosphodiesterase / 3'-nucleotidase: CYJ49_006080.

[Modules complete in this genome]
  Deoxyribonucleotide biosynthesis, ADP/GDP/CDP/UDP => dATP/dGTP/dCTP/dUTP (M00053)
  Pyrimidine deoxyribonucleotide biosynthesis, UDP => dTTP (M00938)
